Pathway: Glyoxylate and dicarboxylate metabolism - Stomatobaculum sp. F0698
KEGG pathway stom00630
Organism: Stomatobaculum sp. F0698 (Prokaryotes > Bacteria > Clostridia > Stomatobaculum)
Genes are placed on KEGG's reference pathway by orthology. The organism may not use every step.
Class: Metabolism > Carbohydrate metabolism

## Reactions
- Acetyl-CoA => Acetoacetyl-CoA. 2 Acetyl-CoA <=> CoA + Acetoacetyl-CoA (R00238, EC 2.3.1.9). Catalysed by acetyl-CoA C-acetyltransferase: QU660_00685.
- 2-Phosphoglycolate => Glycolate. 2-Phosphoglycolate + H2O <=> Glycolate + Orthophosphate (R01334, EC 3.1.3.18). Catalysed by phosphoglycolate phosphatase: QU660_00560, QU660_05160, QU660_05215.
- Hydroxypyruvate => D-Glycerate. D-Glycerate + NAD+ <=> Hydroxypyruvate + NADH + H+ (R01388, EC 1.1.1.81). Catalysed by hydroxypyruvate reductase: QU660_01930.
- Hydroxypyruvate => D-Glycerate. D-Glycerate + NADP+ <=> Hydroxypyruvate + NADPH + H+ (R01392, EC 1.1.1.81). Catalysed by hydroxypyruvate reductase: QU660_01930.
- L-Glutamate => L-Glutamine. ATP + L-Glutamate + Ammonia <=> ADP + Orthophosphate + L-Glutamine (R00253, EC 6.3.1.2). Catalysed by glutamine synthetase: QU660_03205.
- D-Glycerate => 2-Phospho-D-glycerate. D-Glycerate + ATP <=> 2-Phospho-D-glycerate + ADP (R08572, EC 2.7.1.165). Catalysed by glycerate 2-kinase: QU660_06935.
